# C5-Branched dibasic acid metabolism - Streptomyces parvus
KEGG pathway spaz00660
Organism: Streptomyces parvus (Prokaryotes > Bacteria > Actinomycetota > Streptomyces)
Projected from a reference pathway through KEGG orthologs, so not all of it need apply to this organism.
Only part of this genome's gene assignments is listed here.
Class: Metabolism > Carbohydrate metabolism

## Reactions
- (R)-2-Methylmalate <=> 2-Methylmaleate. (R)-2-Methylmalate <=> 2-Methylmaleate + H2O (R03896, EC 4.2.1.35). Catalysed by 3-isopropylmalate/(R)-2-methylmalate dehydratase large subunit: leuC (ABXI76_09260); 3-isopropylmalate/(R)-2-methylmalate dehydratase small subunit: leuD (ABXI76_09255).
- 2-Methylmaleate <=> D-erythro-3-Methylmalate. 2-Methylmaleate + H2O <=> D-erythro-3-Methylmalate (R03898, EC 4.2.1.35). Catalysed by 3-isopropylmalate/(R)-2-methylmalate dehydratase large subunit: leuC; 3-isopropylmalate/(R)-2-methylmalate dehydratase small subunit: leuD.
- Pyruvate => (S)-2-Acetolactate. (S)-2-Acetolactate + CO2 <=> 2 Pyruvate (R00226, EC 2.2.1.6). Catalysed by acetolactate synthase I/III small subunit: ilvN (ABXI76_09660).
- Itaconate <=> Itaconyl-CoA. ATP + Itaconate + CoA <=> ADP + Orthophosphate + Itaconyl-CoA (R02404, EC 6.2.1.5). Catalysed by succinyl-CoA synthetase alpha subunit: sucD (ABXI76_13495); succinyl-CoA synthetase beta subunit: sucC (ABXI76_13500).
